beta-Lactam resistance - Dyella japonica
KEGG pathway dja01501
Organism: Dyella japonica (Prokaryotes > Bacteria > other Gammaproteobacteria > Dyella)
The steps and any description are KEGG's general ones. This genome's genes are matched to them by orthology.
Class: Human Diseases > Drug resistance: antimicrobial

[Interactions and regulation (reference wiring, genes placed by orthology)]
- HY57_14355 [nagZ] indirectly inhibits HY57_08005 [blaI].
- HY57_08005 [blaI] represses expression of HY57_15430 [penP].
- HY57_19880 [ampC] inhibits beta-Lactam antibiotics.
- beta-Lactam antibiotics inhibits HY57_05910 [mrcA], HY57_20985 [mrdA], HY57_06290 [ftsI] and the complex of HY57_10265 [acrB] group (HY57_10265 [acrB], HY57_15275 [acrB], HY57_15805 [acrB], HY57_20645 [acrB]) + HY57_04865 [acrA] group (HY57_04865 [acrA], HY57_15280 [acrA], HY57_15810 [acrA], HY57_20640 [acrA]) + HY57_00135 [tolC] group (HY57_00135 [tolC], HY57_03675 [oprM], HY57_10300 [oprM], HY57_10660 [oprM], HY57_14035 [oprM], HY57_15270 [oprM], HY57_15815 [oprM], HY57_20635 [oprM]).
- beta-Lactam antibiotics indirectly activates HY57_02830 [ampG].
- beta-Lactam antibiotics activates HY57_00880 [blaR1].
- HY57_00880 [blaR1] inhibits HY57_08005 [blaI].
- HY57_02830 [ampG] indirectly activates HY57_14355 [nagZ].
- HY57_15430 [penP] inhibits beta-Lactam antibiotics.
- HY57_19420 [bla2] inhibits beta-Lactam antibiotics.

[Genes]
- HY57_02830: MFS transporter [K08218]
- HY57_14355: beta-hexosaminidase [K01207; EC 3.2.1.52]
- HY57_19880: beta-lactamase [K01467; EC 3.5.2.6]
- HY57_00880: hypothetical protein [K02172]
- HY57_08005: beta-lactamase [K02171]
- HY57_15430: beta-lactamase [K17836; EC 3.5.2.6]
- HY57_04865: hypothetical protein [K03585]
- HY57_15280: hemolysin D [K03585]
- HY57_15810: RND transporter MFP subunit [K03585]
- HY57_20640: RND transporter MFP subunit [K03585]
- HY57_10265: multidrug transporter [K18138]
- HY57_15275: multidrug transporter [K18138]
- HY57_15805: RND transporter [K18138]
- HY57_20645: RND transporter [K18138]
- HY57_03675: multidrug RND transporter [K18139]
- HY57_10300: RND transporter [K18139]
- HY57_10660: RND transporter [K18139]
- HY57_14035: fusaric acid resistance protein FusA [K18139]
- HY57_15270: transporter [K18139]
- HY57_15815: RND transporter [K18139]
- HY57_20635: RND transporter [K18139]
- HY57_00135: type I secretion protein TolC [K12340]
- HY57_05910: penicillin-binding protein [K05366; EC 2.4.99.28, 3.4.16.4]
- HY57_20985: penicillin-binding protein [K05515; EC 3.4.16.4]
- HY57_06290: cell division protein [K03587; EC 3.4.16.4]
- HY57_19420: beta-lactamase [K17837; EC 3.5.2.6]

[Modules complete in this genome]
- beta-Lactam resistance, Bla system (M00627)
